Pathway: Purine metabolism - Bifidobacterium adolescentis ATCC 15703
KEGG pathway bad00230
Organism: Bifidobacterium adolescentis ATCC 15703 (Prokaryotes > Bacteria > Actinomycetota > Bifidobacterium)
Projected from a reference pathway through KEGG orthologs, so not all of it need apply to this organism.
Class: Metabolism > Nucleotide metabolism

## De novo purine biosynthesis, PRPP + glutamine => IMP (module M00048, complete in this genome)
1. 5-Phospho-alpha-D-ribose 1-diphosphate + L-Glutamine => 5-Phosphoribosylamine. 5-Phosphoribosylamine + Diphosphate + L-Glutamate <=> L-Glutamine + 5-Phospho-alpha-D-ribose 1-diphosphate + H2O (R01072, EC 2.4.2.14). Catalysed by amidophosphoribosyltransferase: purF (BAD_0521).
2. 5-Phosphoribosylamine => 5'-Phosphoribosylglycinamide. ATP + 5-Phosphoribosylamine + Glycine <=> ADP + Orthophosphate + 5'-Phosphoribosylglycinamide (R04144, EC 6.3.4.13). Catalysed by phosphoribosylamine---glycine ligase: purD (BAD_0519).
3. 5'-Phosphoribosylglycinamide => 5'-Phosphoribosyl-N-formylglycinamide. Formate + ATP + 5'-Phosphoribosylglycinamide <=> ADP + Orthophosphate + 5'-Phosphoribosyl-N-formylglycinamide (R06974, EC 6.3.1.21). Catalysed by phosphoribosylglycinamide formyltransferase 2: purT (BAD_0525).
4. 5'-Phosphoribosyl-N-formylglycinamide => 2-(Formamido)-N1-(5'-phosphoribosyl)acetamidine. ATP + 5'-Phosphoribosyl-N-formylglycinamide + L-Glutamine + H2O <=> ADP + Orthophosphate + 2-(Formamido)-N1-(5'-phosphoribosyl)acetamidine + L-Glutamate (R04463, EC 6.3.5.3). Catalysed by phosphoribosylformylglycinamidine synthase: purQ_purL (BAD_0523).
5. 2-(Formamido)-N1-(5'-phosphoribosyl)acetamidine => Aminoimidazole ribotide. ATP + 2-(Formamido)-N1-(5'-phosphoribosyl)acetamidine <=> ADP + Orthophosphate + Aminoimidazole ribotide (R04208, EC 6.3.3.1). Catalysed by phosphoribosylformylglycinamidine cyclo-ligase: purM (BAD_0520).
6. Aminoimidazole ribotide => 5-Carboxyamino-1-(5-phospho-D-ribosyl)imidazole. ATP + Aminoimidazole ribotide + HCO3- <=> ADP + Orthophosphate + 5-Carboxyamino-1-(5-phospho-D-ribosyl)imidazole (R07404, EC 6.3.4.18). Catalysed by 5-(carboxyamino)imidazole ribonucleotide synthase: purK (BAD_0516).
7. 5-Carboxyamino-1-(5-phospho-D-ribosyl)imidazole <=> 1-(5-Phospho-D-ribosyl)-5-amino-4-imidazolecarboxylate (R07405, EC 5.4.99.18). Catalysed by 5-(carboxyamino)imidazole ribonucleotide mutase: purE (BAD_0515).
8. 1-(5-Phospho-D-ribosyl)-5-amino-4-imidazolecarboxylate <=> 1-(5'-Phosphoribosyl)-5-amino-4-(N-succinocarboxamide)-imidazole. ATP + 1-(5-Phospho-D-ribosyl)-5-amino-4-imidazolecarboxylate + L-Aspartate <=> ADP + Orthophosphate + 1-(5'-Phosphoribosyl)-5-amino-4-(N-succinocarboxamide)-imidazole (R04591, EC 6.3.2.6). Catalysed by phosphoribosylaminoimidazole-succinocarboxamide synthase: purC (BAD_0524).
9. 1-(5'-Phosphoribosyl)-5-amino-4-(N-succinocarboxamide)-imidazole <=> 1-(5'-Phosphoribosyl)-5-amino-4-imidazolecarboxamide. 1-(5'-Phosphoribosyl)-5-amino-4-(N-succinocarboxamide)-imidazole <=> Fumarate + 1-(5'-Phosphoribosyl)-5-amino-4-imidazolecarboxamide (R04559, EC 4.3.2.2). Catalysed by adenylosuccinate lyase: purB (BAD_0554).
10. 1-(5'-Phosphoribosyl)-5-amino-4-imidazolecarboxamide => 1-(5'-Phosphoribosyl)-5-formamido-4-imidazolecarboxamide. 10-Formyltetrahydrofolate + 1-(5'-Phosphoribosyl)-5-amino-4-imidazolecarboxamide <=> Tetrahydrofolate + 1-(5'-Phosphoribosyl)-5-formamido-4-imidazolecarboxamide (R04560, EC 2.1.2.3). Catalysed by phosphoribosylaminoimidazolecarboxamide formyltransferase / IMP cyclohydrolase: purH (BAD_0811).
11. 1-(5'-Phosphoribosyl)-5-formamido-4-imidazolecarboxamide <=> IMP. IMP + H2O <=> 1-(5'-Phosphoribosyl)-5-formamido-4-imidazolecarboxamide (R01127, EC 3.5.4.10). Catalysed by phosphoribosylaminoimidazolecarboxamide formyltransferase / IMP cyclohydrolase: purH.

## Guanine ribonucleotide biosynthesis, IMP => GDP,GTP (module M00050, partly present)
1. IMP => Xanthosine 5'-phosphate. IMP + NAD+ + H2O <=> Xanthosine 5'-phosphate + NADH + H+ (R01130, EC 1.1.1.205). Catalysed by IMP dehydrogenase: BAD_0777, guaB (BAD_0450).
2. Xanthosine 5'-phosphate => GMP. ATP + Xanthosine 5'-phosphate + Ammonia <=> AMP + Diphosphate + GMP (R01230, EC 6.3.5.2). Catalysed by GMP synthase (glutamine-hydrolysing): guaA (BAD_0686), BAD_0213. Alternatively: ATP + Xanthosine 5'-phosphate + L-Glutamine + H2O <=> AMP + Diphosphate + GMP + L-Glutamate (R01231, EC 6.3.5.2). Catalysed by GMP synthase (glutamine-hydrolysing): guaA, BAD_0213.
3. GMP <=> GDP. ATP + GMP <=> ADP + GDP (R00332, EC 2.7.4.8). Catalysed by guanylate kinase: BAD_0538.
4. GDP <=> GTP. Reaction R00330. No gene is listed for this step.

## Adenine ribonucleotide biosynthesis, IMP => ADP,ATP (module M00049, partly present)
1. IMP => N6-(1,2-Dicarboxyethyl)-AMP. GTP + IMP + L-Aspartate <=> GDP + Orthophosphate + N6-(1,2-Dicarboxyethyl)-AMP (R01135, EC 6.3.4.4). Catalysed by adenylosuccinate synthase: purA (BAD_0067).
2. N6-(1,2-Dicarboxyethyl)-AMP => AMP. N6-(1,2-Dicarboxyethyl)-AMP <=> Fumarate + AMP (R01083, EC 4.3.2.2). Catalysed by adenylosuccinate lyase: purB.
3. AMP <=> ADP. ATP + AMP <=> 2 ADP (R00127, EC 2.7.4.3). Catalysed by adenylate kinase: adk (BAD_0342).
4. ADP <=> ATP. Reaction R00331. No gene is listed for this step.

## Further reactions
Adenosine => Inosine. Adenosine + H2O <=> Inosine + Ammonia (R01560, EC 3.5.4.4). Catalysed by purine-nucleoside/S-methyl-5'-thioadenosine phosphorylase / adenosine deaminase: BAD_0268.
Inosine <=> Hypoxanthine. Inosine + Orthophosphate <=> Hypoxanthine + alpha-D-Ribose 1-phosphate (R01863, EC 2.4.2.1). Catalysed by purine-nucleoside/S-methyl-5'-thioadenosine phosphorylase / adenosine deaminase: BAD_0268.
(S)-Allantoin <=> Allantoate. (S)-Allantoin + H2O <=> Allantoate (R02425, EC 3.5.2.5). Catalysed by allantoinase: pucH (BAD_1300).
Guanosine <=> Guanine. Guanosine + Orthophosphate <=> Guanine + alpha-D-Ribose 1-phosphate (R02147, EC 2.4.2.1). Catalysed by purine-nucleoside/S-methyl-5'-thioadenosine phosphorylase / adenosine deaminase: BAD_0268.
D-Ribose 5-phosphate => 5-Phospho-alpha-D-ribose 1-diphosphate. ATP + D-Ribose 5-phosphate <=> AMP + 5-Phospho-alpha-D-ribose 1-diphosphate (R01049, EC 2.7.6.1). Catalysed by ribose-phosphate pyrophosphokinase: prsA2 (BAD_0898), prsA1 (BAD_1484).
1-(5'-Phosphoribosyl)-5-amino-4-imidazolecarboxamide <=> 5-Amino-4-imidazolecarboxyamide. 1-(5'-Phosphoribosyl)-5-amino-4-imidazolecarboxamide + Diphosphate <=> 5-Amino-4-imidazolecarboxyamide + 5-Phospho-alpha-D-ribose 1-diphosphate (R04378, EC 2.4.2.7). Catalysed by adenine phosphoribosyltransferase: apt (BAD_0807).
Hypoxanthine => IMP. IMP + Diphosphate <=> Hypoxanthine + 5-Phospho-alpha-D-ribose 1-diphosphate (R01132, EC 2.4.2.8). Catalysed by hypoxanthine phosphoribosyltransferase: hprT (BAD_0408).
dAMP <=> dADP. ATP + dAMP <=> ADP + dADP (R01547, EC 2.7.4.3). Catalysed by adenylate kinase: adk.
AMP <=> Adenine. AMP + Diphosphate <=> Adenine + 5-Phospho-alpha-D-ribose 1-diphosphate (R00190, EC 2.4.2.7). Catalysed by adenine phosphoribosyltransferase: apt.
Adenosine <=> Adenine. Adenosine + Orthophosphate <=> Adenine + alpha-D-Ribose 1-phosphate (R01561, EC 2.4.2.1). Catalysed by purine-nucleoside/S-methyl-5'-thioadenosine phosphorylase / adenosine deaminase: BAD_0268.
Xanthine => Xanthosine 5'-phosphate. Xanthosine 5'-phosphate + Diphosphate <=> Xanthine + 5-Phospho-alpha-D-ribose 1-diphosphate (R02142, EC 2.4.2.22, 2.4.2.8). Catalysed by hypoxanthine phosphoribosyltransferase: hprT; xanthine phosphoribosyltransferase: xpt (BAD_0692).
ATP => dATP. ATP + Formate <=> dATP + CO2 + H2O (R11634, EC 1.1.98.6). Catalysed by ribonucleoside-triphosphate reductase (formate): nrdD (BAD_1216).
Guanine => GMP. GMP + Diphosphate <=> Guanine + 5-Phospho-alpha-D-ribose 1-diphosphate (R01229, EC 2.4.2.22, 2.4.2.8). Catalysed by hypoxanthine phosphoribosyltransferase: hprT; xanthine phosphoribosyltransferase: xpt.
dGMP <=> dGDP. ATP + dGMP <=> ADP + dGDP (R02090, EC 2.7.4.8). Catalysed by guanylate kinase: BAD_0538.
N6-Succino-2-amino-2'-deoxyadenylate => dZMP. N6-Succino-2-amino-2'-deoxyadenylate <=> dZMP + Fumarate (R12851, EC 4.3.2.2). Catalysed by adenylosuccinate lyase: purB.
dZMP => dZDP. dZMP + ATP <=> dZDP + ADP (R12852, EC 2.7.4.8). Catalysed by guanylate kinase: BAD_0538.
dGTP => Deoxyguanosine. dGTP + H2O <=> Deoxyguanosine + Triphosphate (R01856, EC 3.1.5.1). Catalysed by dGTPase: BAD_0497.
GTP => Guanosine 3'-diphosphate 5'-triphosphate. ATP + GTP <=> AMP + Guanosine 3'-diphosphate 5'-triphosphate (R00429, EC 2.7.6.5). Catalysed by GTP diphosphokinase / guanosine-3',5'-bis(diphosphate) 3'-diphosphatase: relA (BAD_1002); GTP pyrophosphokinase: BAD_1033.
Guanosine 3'-diphosphate 5'-triphosphate <=> Guanosine 3',5'-bis(diphosphate). Guanosine 3'-diphosphate 5'-triphosphate + H2O <=> Guanosine 3',5'-bis(diphosphate) + Orthophosphate (R03409, EC 3.6.1.11, 3.6.1.40). Catalysed by exopolyphosphatase / guanosine-5'-triphosphate,3'-diphosphate pyrophosphatase: BAD_1223, BAD_0648.
Guanosine 3',5'-bis(diphosphate) <=> GDP. Guanosine 3',5'-bis(diphosphate) + H2O <=> GDP + Diphosphate (R00336, EC 3.1.7.2). Catalysed by GTP diphosphokinase / guanosine-3',5'-bis(diphosphate) 3'-diphosphatase: relA.
GTP => dGTP. GTP + Formate <=> dGTP + CO2 + H2O (R11633, EC 1.1.98.6). Catalysed by ribonucleoside-triphosphate reductase (formate): nrdD.
ADP-ribose => D-Ribose 5-phosphate. ADP-ribose + H2O <=> AMP + D-Ribose 5-phosphate (R01054, EC 3.6.1.13, 3.6.1.-). Catalysed by ADP-ribose diphosphatase: BAD_0682.
alpha-D-Ribose 1-phosphate <=> D-Ribose 5-phosphate (R01057, EC 5.4.2.2). Catalysed by phosphoglucomutase: pgm (BAD_0365).

## Compounds on the reference map, across all species
ATP; ADP; CO2; Ammonia; AMP; GDP; Glycine; DNA; GTP; RNA; Glyoxylate; 3'-Phosphoadenylyl sulfate; Adenosine 3',5'-bisphosphate; Sulfate; L-Glutamine; ITP; Urea; IDP; D-Ribose 5-phosphate; 5-Phospho-alpha-D-ribose 1-diphosphate; IMP; dATP; GMP; Adenine; Carbamoyl phosphate; dADP; Oxalate; Adenosine; Adenylyl sulfate; Guanine; Hypoxanthine; dGTP; HCO3-; Inosine; ADP-ribose; Deoxyguanosine; dAMP; dGDP; dGMP; Urate; Xanthine; Guanosine; Allantoate; Deoxyadenosine; 3',5'-Cyclic AMP; (S)-Ureidoglycolate; alpha-D-Ribose 1-phosphate; Xanthosine 5'-phosphate; XTP; Oxalureate; 3',5'-Cyclic GMP; Guanosine 3',5'-bis(diphosphate); P1,P4-Bis(5'-adenosyl)tetraphosphate; P1,P4-Bis(5'-guanosyl) tetraphosphate; dIDP; dITP; 3'-AMP; Oxamate; Xanthosine; (S)-Ureidoglycine; (R)(-)-Allantoin; (S)-Allantoin; 2',3'-Cyclic AMP; N-Formiminoglycine; 5-Phosphoribosylamine; Aminoimidazole ribotide; Adenosine tetraphosphate; Inosine 5'-tetraphosphate; N6-(1,2-Dicarboxyethyl)-AMP; 5'-Phosphoribosylglycinamide; 5-Amino-4-imidazolecarboxyamide; 5'-Phosphoribosyl-N-formylglycinamide; P1,P4-Bis(5'-xanthosyl) tetraphosphate; Guanosine 3'-diphosphate 5'-triphosphate; 2-(Formamido)-N1-(5'-phosphoribosyl)acetamidine; 1-(5'-Phosphoribosyl)-5-amino-4-imidazolecarboxamide; 1-(5'-Phosphoribosyl)-5-formamido-4-imidazolecarboxamide; 1-(5-Phospho-D-ribosyl)-5-amino-4-imidazolecarboxylate; 1-(5'-Phosphoribosyl)-5-amino-4-(N-succinocarboxamide)-imidazole; 5-Aminoimidazole; Deoxyinosine; Urate-3-ribonucleoside; 5-Ureido-4-imidazole carboxylate; 5-Amino-4-imidazole carboxylate; Acetyl adenylate; Guanosine 3'-phosphate; 2',3'-Cyclic GMP; Imidazolone; 2'-Deoxyinosine 5'-phosphate; P1,P3-Bis(5'-adenosyl) triphosphate; 5'-Benzoylphosphoadenosine; 5'-Butyrylphosphoinosine; 5-Hydroxyisourate; 5-Hydroxy-2-oxo-4-ureido-2,5-dihydro-1H-imidazole-5-carboxylate; 5-Carboxyamino-1-(5-phospho-D-ribosyl)imidazole; N6-Succino-2-amino-2'-deoxyadenylate; dZMP; dZDP; dZTP; 8-Hydroxyadenine; 2,8-Dihydroxyadenine

## Modules complete in this genome
De novo purine biosynthesis, PRPP + glutamine => IMP (M00048)
PRPP biosynthesis, ribose-5P => PRPP (M00005)

## Related pathways
Pentose phosphate pathway; Arginine biosynthesis; Alanine, aspartate and glutamate metabolism; Glycine, serine and threonine metabolism; Histidine metabolism; Glyoxylate and dicarboxylate metabolism; Thiamine metabolism; Riboflavin metabolism; Folate biosynthesis
